A KEGG organism pathway
Organism: Solibacillus silvestris StLB046 (Prokaryotes > Bacteria > Bacilli > Solibacillus)
The steps and any description are KEGG's general ones. This genome's genes are matched to them by orthology.

[Reactions]
  L-Tyrosine <=> 3-(4-Hydroxyphenyl)pyruvate. L-Tyrosine + 2-Oxoglutarate <=> 3-(4-Hydroxyphenyl)pyruvate + L-Glutamate (R00734, EC 2.6.1.1, 2.6.1.9). Catalysed by aspartate aminotransferase: SSIL_2687; histidinol-phosphate aminotransferase: SSIL_2711.
  2,5-Dihydroxybenzoate => Maleylpyruvate. 2,5-Dihydroxybenzoate + Oxygen <=> Maleylpyruvate (R02656, EC 1.13.11.4). Catalysed by gentisate 1,2-dioxygenase: SSIL_3716.
  3-Fumarylpyruvate => Pyruvate + Fumarate. 3-Fumarylpyruvate + H2O <=> Fumarate + Pyruvate (R01085, EC 3.7.1.5). Catalysed by acylpyruvate hydrolase: SSIL_3715.
  4-Hydroxyphenylacetate => 3,4-Dihydroxyphenylacetate. 4-Hydroxyphenylacetate + Oxygen + NADH + H+ <=> 3,4-Dihydroxyphenylacetate + NAD+ + H2O (R02698, EC 1.14.14.9). Catalysed by 4-hydroxyphenylacetate 3-monooxygenase: yoaI (SSIL_0564).
  4-Hydroxyphenylacetaldehyde => 4-Hydroxyphenylethanol. 4-Hydroxyphenylethanol + NAD+ <=> 4-Hydroxyphenylacetaldehyde + NADH + H+ (R04304, EC 1.1.1.90). Catalysed by aryl-alcohol dehydrogenase: adh (SSIL_1343).
  3-Hydroxyphenylacetate => 3,4-Dihydroxyphenylacetate. 3-Hydroxyphenylacetate + Oxygen + NADH + H+ <=> 3,4-Dihydroxyphenylacetate + NAD+ + H2O (R03299, EC 1.14.14.9). Catalysed by 4-hydroxyphenylacetate 3-monooxygenase: yoaI.
  3,4-Dihydroxyphenylethyleneglycol <=> 3,4-Dihydroxymandelaldehyde. 3,4-Dihydroxyphenylethyleneglycol + NAD+ <=> 3,4-Dihydroxymandelaldehyde + NADH + H+ (R04880, EC 1.1.1.1). Catalysed by S-(hydroxymethyl)glutathione dehydrogenase / alcohol dehydrogenase: SSIL_0160, SSIL_2269, SSIL_2808; alcohol dehydrogenase, propanol-preferring: SSIL_0546.

Name of this pathway: Tyrosine metabolism - Solibacillus silvestris StLB046
KEGG pathway siv00350
Class: Metabolism > Amino acid metabolism
